# Carbohydrate metabolism > starch metabolism > degradation > hydrolysis and phosphorolysis > plastidial alpha-glucan phosphorylase

Organism: Oryza sativa ssp. indica
Source: MapMan bin assignment (PLAZA 5.0)

Genes assigned to this bin (1):
- OsR498G0307078200.01

Identifier: 3.2.3.3.4
Parent bin: Carbohydrate metabolism > starch metabolism > degradation > hydrolysis and phosphorolysis
